Pathway: Integrated stress response (ISR) signaling pathway - Oenococcus sicerae
KEGG pathway osi04156
Organism: Oenococcus sicerae (Prokaryotes > Bacteria > Bacilli > Oenococcus)
Genes are placed on KEGG's reference pathway by orthology. The organism may not use every step.
Only part of this genome's gene assignments is listed here.
Class: Cellular Processes > Cell growth and death

Genes
- dnaK (DLJ48_00820): molecular chaperone DnaK [K04043]
- groL (DLJ48_01160): chaperonin GroEL [K04077; EC 5.6.1.7]
